Lipoprotein biosynthesis (signal peptide cleavage) in Sphingobacterium olei

Class: Protein modification. Proteins placed by automatic annotation (unreviewed entries).

Other members. Genes: lspA (FAZ15_08485, A0A4U0P1S7)
